Organism: Penicillium nalgiovense. Proteins placed by automatic annotation (unreviewed entries).

Sub-pathway: L-tryptophan from chorismate
Step 5 of 5: tryptophan synthase (EC 4.2.1.20). Genes: PENNAL_c0071G03523 (A0A1V6XKG1), PENNAL_c0004G05583 (A0A1V6Z3X3), PENNAL_c0001G03397 (A0A1V6Z9J5)
  (1S,2R)-1-C-(indol-3-yl)glycerol 3-phosphate + L-serine = D-glyceraldehyde 3-phosphate + L-tryptophan + H2O [RHEA:10532]

Not placed at a step:
Other members. Genes: PENNAL_c0001G09738 (A0A1V6ZAK2)

Pathway: L-tryptophan biosynthesis (amino-acid biosynthesis) in Penicillium nalgiovense.
